One subsystem of EMBL GEMs Aminobacterium mobile DSM 12262, a genome-scale metabolic model of Aminobacterium mobile DSM 12262: 3 reactions and 3 genes.
The model file names no subsystems; reactions are grouped by the subsystem or pathway that their identifiers have in BiGG, VMH, KEGG or MetaCyc, so a group may be only a fragment of its pathway.

reaction | equation | compartment | EC | gene rule | PMID
Pyruvate carboxylase | ATP + Bicarbonate + Pyruvate -> ADP + H+ + Oxaloacetate + Phosphate | cytosol | 6.4.1.1 | WP_024822291.1 | -
Pyruvate dehydrogenase (dihydrolipoamide dehydrogenase) reversible | Nicotinamide adenine dinucleotide + Dihydrolipoamide -> H+ + Nicotinamide adenine dinucleotide - reduced + Lipoamide | cytosol | 1.8.1.4 | WP_024821625.1 or WP_024821637.1 | -
Oxoglutarate dehydrogenase (lipoamide) | 2-Oxoglutarate + H+ + Lipoamide <-> CO2 + S Succinyldihydrolipoamide | cytosol | 1.2.4.2 | - | -

Subsystem: TCA cycle